Organism: Mus musculus (translated from human by orthology)
Evidence: text mining, prediction, high-throughput screens or automatic expansion of pathway diagrams; not curated as such by hand

Text-mined or predicted regulation:
Fos (Protein c-Fos) regulates transcription of [this gene product] [ENCODE-proximal, PAZAR, DoRothEA confidence D; PMID 20139302]
Transcription factors without a cited paper, each regulates transcription of [this gene product]: Atf4, Bach1, Cebpz, E2f1, Irf3, Nfe2, Nfe2l1, Nr4a1, Tgif2, Zhx2 [ReMap, DoRothEA confidence D]; Cebpa, Ctcf, E2f4, Egr1, Ets1, Gata2, Hnf4a, Mitf, Spi1, Stat1, Tfap2c, Znf263 [PAZAR, DoRothEA confidence D]; Nfya, Nfyb, Sp1 [ENCODE-proximal]; Sox9 [JASPAR, ReMap, DoRothEA confidence C]; Sp2 [ENCODE-proximal, ReMap, DoRothEA confidence D]

Target: Dcun1d4
Identifier: Q8CCA0
Protein name: DCN1-like protein 4